Pathway: Streptomycin biosynthesis - Candidatus Nitricoxidivorans perseverans
KEGG pathway npv00521
Organism: Candidatus Nitricoxidivorans perseverans (Prokaryotes > Bacteria > Betaproteobacteria > Nitricoxidivorans)
The steps and any description are KEGG's general ones. This genome's genes are matched to them by orthology.
Class: Metabolism > Biosynthesis of other secondary metabolites

Streptomycin is an aminocyclitol-aminoglycoside antibiotic produced by Streptomyces griseus. Streptomycin consists of aminocyclitol (streptidine), 6-deoxyhexose (streptose), and N-methyl-L-glucosamine moieties, which are formed by independent biosynthetic pathways. All of the moieties are derived from D-glucose. The streptidine moiety is synthesized via myo-inositol, which is then oxidized at C-1 and transaminated to give scyllo-inosamine. After phosphorylation, the compound is transamidinated by arginine. The same procedure is repeated at the C-3 position. The streptose moiety is made from D-glucose via a dTDP-glucose pathway. The exact biosynthetic route for the N-methyl-L-glucosamine moiety is unknown, though the biosynthetic gene cluster have been proposed.

## dTDP-L-Rha biosynthesis, Glc-1P => dTDP-L-Rha (module M00793, complete in this genome)
(1) D-Glucose 1-phosphate => dTDP-glucose. dTTP + D-Glucose 1-phosphate <=> Diphosphate + dTDP-glucose (R02328, EC 2.7.7.24). Catalysed by glucose-1-phosphate thymidylyltransferase: rfbA (OHM77_05405).
(2) dTDP-glucose => dTDP-4-oxo-6-deoxy-D-glucose. dTDP-glucose <=> dTDP-4-oxo-6-deoxy-D-glucose + H2O (R06513, EC 4.2.1.46). Catalysed by dTDP-glucose 4,6-dehydratase: rfbB (OHM77_05400).
(3) dTDP-4-oxo-6-deoxy-D-glucose <=> dTDP-4-dehydro-beta-L-rhamnose (R06514, EC 5.1.3.13). Catalysed by dTDP-4-dehydrorhamnose 3,5-epimerase: rfbC (OHM77_05410).
(4) dTDP-4-dehydro-beta-L-rhamnose => dTDP-L-rhamnose. dTDP-L-rhamnose + NADP+ <=> dTDP-4-dehydro-beta-L-rhamnose + NADPH + H+ (R02777, EC 1.1.1.133). Catalysed by dTDP-4-dehydrorhamnose reductase: rfbD (OHM77_05425), OHM77_10400, OHM77_10570.

## Further reactions
- D-Glucose 1-phosphate <=> D-Glucose 6-phosphate (R08639, EC 5.4.2.2). Catalysed by phosphomannomutase / phosphoglucomutase: OHM77_06620.
- 1D-myo-Inositol 3-phosphate => myo-Inositol. 1D-myo-Inositol 3-phosphate + H2O <=> myo-Inositol + Orthophosphate (R01187, EC 3.1.3.25). Catalysed by myo-inositol-1(or 4)-monophosphatase: OHM77_04165.
- D-Glucose => D-Glucose 6-phosphate. ATP + D-Glucose <=> ADP + D-Glucose 6-phosphate (R00299, EC 2.7.1.2). Catalysed by glucokinase: OHM77_07365.

## Compounds on the reference map, across all species
D-Glucose; D-Glucose 6-phosphate; D-Glucose 1-phosphate; myo-Inositol; Streptomycin; dTDP-4-dehydro-beta-L-rhamnose; 2,4,6/3,5-Pentahydroxycyclohexanone; dTDP-glucose; Streptidine 6-phosphate; Streptomycin 6-phosphate; 1-Amino-1-deoxy-scyllo-inositol; Dihydrostreptomycin 6-phosphate; 1-Amino-1-deoxy-scyllo-inositol 4-phosphate; 1-Guanidino-1-deoxy-scyllo-inositol 4-phosphate; 1D-1-Guanidino-3-amino-1,3-dideoxy-scyllo-inositol; dTDP-L-rhamnose; dTDP-L-dihydrostreptose; 1D-myo-Inositol 3-phosphate; 1-Guanidino-1-deoxy-scyllo-inositol; 1D-1-Guanidino-1-deoxy-3-dehydro-scyllo-inositol; O-(1->4)-alpha-L-Dihydrostreptosyl-streptidine 6-phosphate; NDP-N-methyl-L-glucosamine; N1-Amidinostreptamine 6-phosphate; dTDP-4-oxo-6-deoxy-D-glucose

## Modules complete in this genome
- dTDP-L-Rha biosynthesis, Glc-1P => dTDP-L-Rha (M00793)

## Related pathways
- Polyketide sugar unit biosynthesis
